EMBL GEMs Polynucleobacter duraquae MWH MoK4: Lysine metabolism
Organism: Polynucleobacter duraquae MWH MoK4
11 reactions and 4 genes.
The model file names no subsystems; reactions are grouped by the subsystem or pathway that their identifiers have in BiGG, VMH, KEGG or MetaCyc, so a group may be only a fragment of its pathway.

1. 2 aminoadipate transaminase (AATA), EC 2.6.1.39
   L-Glutamate + 2 Oxoadipate ⇌ 2-Oxoglutarate + L 2 Aminoadipate  (cytosol)

2. Lysine racemase (LYSRC), EC 5.1.1.9
   L-Lysine ⇌ D-Lysine  (cytosol)

3. D Lysinepyruvate aminotransferase (DLYSPYRAT)
   Pyruvate + D-Lysine ⇌ D-Alanine + 6-Amino-2-oxohexanoate  (cytosol)

4. PPD2CSPp spontaneous cyclization reaction (AOXHEXCYCL)
   6-Amino-2-oxohexanoate ⇌ H2O + Delta1-Piperideine-2-carboxylate  (cytosol)

5. L PipecolateNADP 2 oxidoreductase (1PPDCRc), EC 1.5.1.21
   H+ + NADPH + Delta1-Piperideine-2-carboxylate → NADP+ + L-Pipecolate  (cytosol)
   Genes: WP_046330492.1

6. L Pipecolateoxygen 1 6 oxidoreductase (LPCOXc), EC 1.5.3.7
   O2 + L-Pipecolate → H+ + Hydrogen peroxide + 2,3,4,5-Tetrahydropyridine-2-carboxylate  (cytosol)

7. AAPSAS (AADSACYCL), EC 1.2.1.31, 1.4.1.18
   H+ + H2O + 2,3,4,5-Tetrahydropyridine-2-carboxylate ⇌ L 2 Aminoadipate 6 semialdehyde  (cytosol)

8. L-aminoadipate-semialdehyde dehydrogenase (NADH) (AASAD3), EC 1.2.1.31
   H2O + NAD+ + L 2 Aminoadipate 6 semialdehyde → 2 H+ + NADH + L 2 Aminoadipate  (cytosol)

9. 2 Oxoadipatelipoamde 2 oxidoreductase decarboxylating and acceptor succinylating (OXOADLR), EC 1.2.4.2
   H+ + 2 Oxoadipate + Lipoamide → CO2 + S-Glutaryldihydrolipoamide  (cytosol)
   Genes: WP_046330102.1

10. Glutaryl CoAdihydrolipoamide S succinyltransferase (GLCOASYNT), EC 2.3.1.61
   CoA + S-Glutaryldihydrolipoamide → Dihydrolipoamide + Glutaryl-CoA  (cytosol)
   Genes: WP_046330101.1

11. Glutaryl-CoA dehydrogenase (citosol) (GLUTCOADHc), EC 1.3.99.7
   FAD + H+ + Glutaryl-CoA → Crotonoyl-CoA + CO2 + FADH2  (cytosol)
   Genes: WP_046330201.1

Genes: WP_046330492.1, WP_046330101.1, WP_046330201.1, WP_046330102.1